Glyoxylate cycle in Alkalicoccus saliphilus

Class: Carbohydrate metabolism. Proteins placed by automatic annotation (unreviewed entries).

Sub-pathway: (S)-malate from isocitrate
Step 2 of 2: malate synthase (EC 2.3.3.9). Genes: glcB (C6Y45_11720, A0A2T4U4H2)
  glyoxylate + acetyl-CoA + H2O = (S)-malate + CoA + H(+) [RHEA:18181]
